Fatty acid elongation in Aliivibrio sp.
Subsystem of Aliivibrio_sp__A13_bc59__testmultiplegenomes_RAST_fbamodel_SEED_model (TheMEMOLab/SalmonMicrobialGenomeAtlas_SMGA), a genome-scale metabolic model of Aliivibrio sp.. It holds 19 reactions and 7 genes.
The model file names no subsystems; reactions are grouped by the subsystem or pathway that their identifiers have in BiGG, VMH, KEGG or MetaCyc, so a group may be only a fragment of its pathway.

reaction | equation | compartment | EC | gene rule | PMID
rxn06777_c0: (S)-3-Hydroxytetradecanoyl-CoA:NAD+ oxidoreductase | NAD + (S)-3-Hydroxytetradecanoyl-CoA ⇌ NADH + H+ + 3-Oxotetradecanoyl-CoA | cytosol_0 | 1.1.1.211, 1.1.1.35 | Aliivibrio_sp._A13_bc59__testmultiplegenomes.RAST.CDS.3565 | -
rxn06510_c0: Lauroyl-CoA:acetyl-CoA C-acyltransferase | Acetyl-CoA + Lauroyl-CoA ⇌ CoA + 3-Oxotetradecanoyl-CoA | cytosol_0 | 2.3.1.16 | (Aliivibrio_sp._A13_bc59__testmultiplegenomes.RAST.CDS.2344 or Aliivibrio_sp._A13_bc59__testmultiplegenomes.RAST.CDS.1551) or (Aliivibrio_sp._A13_bc59__testmultiplegenomes.RAST.CDS.1551 or Aliivibrio_sp._A13_bc59__testmultiplegenomes.RAST.CDS.2344) | -
rxn03240_c0: (S)-3-Hydroxyhexadecanoyl-CoA hydro-lyase | (S)-3-Hydroxyhexadecanoyl-CoA ⇌ H2O + (2E)-Hexadecenoyl-CoA | cytosol_0 | 4.2.1.17, 4.2.1.74 | Aliivibrio_sp._A13_bc59__testmultiplegenomes.RAST.CDS.1550 or Aliivibrio_sp._A13_bc59__testmultiplegenomes.RAST.CDS.1404 or Aliivibrio_sp._A13_bc59__testmultiplegenomes.RAST.CDS.2345 | -
rxn03249_c0: (S)-Hydroxyhexanoyl-CoA:NAD+ oxidoreductase | NAD + (S)-Hydroxyhexanoyl-CoA ⇌ NADH + H+ + 3-Oxohexanoyl-CoA | cytosol_0 | 1.1.1.211, 1.1.1.35 | (Aliivibrio_sp._A13_bc59__testmultiplegenomes.RAST.CDS.2345 or Aliivibrio_sp._A13_bc59__testmultiplegenomes.RAST.CDS.1550) or Aliivibrio_sp._A13_bc59__testmultiplegenomes.RAST.CDS.3565 | -
rxn00874_c0: butanoyl CoA acetyl CoA C butanoyltransferase | Acetyl-CoA + Butyryl-CoA ⇌ CoA + 3-Oxohexanoyl-CoA | cytosol_0 | 2.3.1.16, 2.3.1.9 | Aliivibrio_sp._A13_bc59__testmultiplegenomes.RAST.CDS.2344 or Aliivibrio_sp._A13_bc59__testmultiplegenomes.RAST.CDS.1551 | -
rxn03250_c0: (S)-Hydroxyhexanoyl-CoA hydro-lyase | (S)-Hydroxyhexanoyl-CoA ⇌ H2O + (2E)-Hexenoyl-CoA | cytosol_0 | 4.2.1.-, 4.2.1.17, 4.2.1.74 | Aliivibrio_sp._A13_bc59__testmultiplegenomes.RAST.CDS.2345 or Aliivibrio_sp._A13_bc59__testmultiplegenomes.RAST.CDS.1550 or Aliivibrio_sp._A13_bc59__testmultiplegenomes.RAST.CDS.1404 | -
rxn03239_c0: (S)-3-Hydroxyhexadecanoyl-CoA:NAD+ oxidoreductase | NAD + (S)-3-Hydroxyhexadecanoyl-CoA ⇌ NADH + H+ + 3-Oxopalmitoyl-CoA | cytosol_0 | 1.1.1.211, 1.1.1.35 | Aliivibrio_sp._A13_bc59__testmultiplegenomes.RAST.CDS.3565 | -
rxn02804_c0: myristoyl-CoA:acetylCoA C-myristoyltransferase | Acetyl-CoA + Myristoyl-CoA ⇌ CoA + 3-Oxopalmitoyl-CoA | cytosol_0 | 2.3.1.155, 2.3.1.16 | Aliivibrio_sp._A13_bc59__testmultiplegenomes.RAST.CDS.1551 or Aliivibrio_sp._A13_bc59__testmultiplegenomes.RAST.CDS.2344 | -
rxn03248_c0: Hexanoyl-CoA:acetyl-CoA C-acyltransferase | Acetyl-CoA + Hexanoyl-CoA ⇌ CoA + 3-Oxooctanoyl-CoA | cytosol_0 | 2.3.1.16 | Aliivibrio_sp._A13_bc59__testmultiplegenomes.RAST.CDS.2344 or Aliivibrio_sp._A13_bc59__testmultiplegenomes.RAST.CDS.1551 | -
rxn03246_c0: (S)-Hydroxyoctanoyl-CoA:NAD+ oxidoreductase | NAD + (S)-Hydroxyoctanoyl-CoA ⇌ NADH + H+ + 3-Oxooctanoyl-CoA | cytosol_0 | 1.1.1.211, 1.1.1.35 | Aliivibrio_sp._A13_bc59__testmultiplegenomes.RAST.CDS.3565 | -
rxn03245_c0: (S)-Hydroxydecanoyl-CoA hydro-lyase | (S)-Hydroxydecanoyl-CoA ⇌ H2O + (2E)-Decenoyl-CoA | cytosol_0 | 4.2.1.17, 4.2.1.74 | Aliivibrio_sp._A13_bc59__testmultiplegenomes.RAST.CDS.2345 or Aliivibrio_sp._A13_bc59__testmultiplegenomes.RAST.CDS.1404 or Aliivibrio_sp._A13_bc59__testmultiplegenomes.RAST.CDS.1550 | -
rxn02911_c0: (S)-3-Hydroxydodecanoyl-CoA hydro-lyase | (S)-3-Hydroxydodecanoyl-CoA ⇌ H2O + (2E)-Dodecenoyl-CoA | cytosol_0 | 4.2.1.17, 4.2.1.74 | Aliivibrio_sp._A13_bc59__testmultiplegenomes.RAST.CDS.2345 or Aliivibrio_sp._A13_bc59__testmultiplegenomes.RAST.CDS.1550 or Aliivibrio_sp._A13_bc59__testmultiplegenomes.RAST.CDS.1404 | -
rxn03244_c0: (S)-Hydroxydecanoyl-CoA:NAD+ oxidoreductase | NAD + (S)-Hydroxydecanoyl-CoA ⇌ NADH + H+ + 3-Oxodecanoyl-CoA | cytosol_0 | 1.1.1.211, 1.1.1.35 | Aliivibrio_sp._A13_bc59__testmultiplegenomes.RAST.CDS.3565 | -
rxn02680_c0: Octanoyl-CoA:acetyl-CoA C-acyltransferase | Acetyl-CoA + Octanoyl-CoA ⇌ CoA + 3-Oxodecanoyl-CoA | cytosol_0 | 2.3.1.16 | (Aliivibrio_sp._A13_bc59__testmultiplegenomes.RAST.CDS.2344 or Aliivibrio_sp._A13_bc59__testmultiplegenomes.RAST.CDS.1551) or (Aliivibrio_sp._A13_bc59__testmultiplegenomes.RAST.CDS.1551 or Aliivibrio_sp._A13_bc59__testmultiplegenomes.RAST.CDS.2344) | -
rxn03247_c0: (S)-Hydroxyoctanoyl-CoA hydro-lyase | (S)-Hydroxyoctanoyl-CoA ⇌ H2O + (2E)-Octenoyl-CoA | cytosol_0 | 4.2.1.17, 4.2.1.74 | Aliivibrio_sp._A13_bc59__testmultiplegenomes.RAST.CDS.1404 or Aliivibrio_sp._A13_bc59__testmultiplegenomes.RAST.CDS.1550 or Aliivibrio_sp._A13_bc59__testmultiplegenomes.RAST.CDS.2345 | -
rxn03243_c0: Decanoyl-CoA:acetyl-CoA C-acyltransferase | Acetyl-CoA + Decanoyl-CoA ⇌ CoA + 3-Oxododecanoyl-CoA | cytosol_0 | 2.3.1.16 | (Aliivibrio_sp._A13_bc59__testmultiplegenomes.RAST.CDS.2344 or Aliivibrio_sp._A13_bc59__testmultiplegenomes.RAST.CDS.1551) or (Aliivibrio_sp._A13_bc59__testmultiplegenomes.RAST.CDS.1551 or Aliivibrio_sp._A13_bc59__testmultiplegenomes.RAST.CDS.2344) | -
rxn03242_c0: (S)-3-Hydroxydodecanoyl-CoA:NAD+ oxidoreductase | NAD + (S)-3-Hydroxydodecanoyl-CoA ⇌ NADH + H+ + 3-Oxododecanoyl-CoA | cytosol_0 | 1.1.1.211, 1.1.1.35 | Aliivibrio_sp._A13_bc59__testmultiplegenomes.RAST.CDS.3565 | -
rxn00943_c0: Palmitoyl-CoA hydrolase | H2O + Palmitoyl-CoA → CoA + H+ + Palmitate | cytosol_0 | 3.1.2.2, 3.1.2.22 | Aliivibrio_sp._A13_bc59__testmultiplegenomes.RAST.CDS.1257 | -
rxn03241_c0: (S)-3-Hydroxytetradecanoyl-CoA hydro-lyase | (S)-3-Hydroxytetradecanoyl-CoA ⇌ H2O + (2E)-Tetradecenoyl-CoA | cytosol_0 | 4.2.1.17, 4.2.1.74 | Aliivibrio_sp._A13_bc59__testmultiplegenomes.RAST.CDS.2345 or Aliivibrio_sp._A13_bc59__testmultiplegenomes.RAST.CDS.1550 or Aliivibrio_sp._A13_bc59__testmultiplegenomes.RAST.CDS.1404 | -